Organism: Paracoccus jeotgali. Proteins placed by automatic annotation (unreviewed entries).

Sub-pathway: dUMP from dCTP (dUTP route)
Step 2 of 2: dUTP diphosphatase (EC 3.6.1.23). Genes: dut (CYR75_02715, A0A2K9MCK0)
  dUTP + H2O = dUMP + diphosphate + H(+) [RHEA:10248]

Pathway: dUMP biosynthesis (pyrimidine metabolism) in Paracoccus jeotgali.
